Organism: Lachancea nothofagi CBS 11611. Proteins placed by automatic annotation (unreviewed entries).

Member: glutathione gamma-glutamate hydrolase (EC 3.4.19.13); gamma-glutamyltransferase (EC 2.3.2.2). Genes: LANO_0F03136G (A0A1G4K724)
  glutathione + H2O = L-cysteinylglycine + L-glutamate [RHEA:28807]
  an S-substituted glutathione + H2O = an S-substituted L-cysteinylglycine + L-glutamate [RHEA:59468]
  an N-terminal (5-L-glutamyl)-[peptide] + an alpha-amino acid = 5-L-glutamyl amino acid + an N-terminal L-alpha-aminoacyl-[peptide] [RHEA:23904]

Pathway: glutathione metabolism (sulfur metabolism) in Lachancea nothofagi CBS 11611.
